Organism: Lactuca sativa
Source: MapMan bin assignment (PLAZA 5.0)

Regulatory protein (2):
Lsat_1_v5_gn_7_56021, Lsat_1_v5_gn_4_89180

Regulatory protein (1):
Lsat_1_v5_gn_7_31081

MapMan bin: Cell wall organisation > cellulose > cellulose synthase complex (CSC) > CSC trafficking
Identifier: 21.1.1.3
Parent bin: Cell wall organisation > cellulose > cellulose synthase complex (CSC)
Child terms with annotated genes: Cell wall organisation > cellulose > cellulose synthase complex (CSC) > CSC trafficking > regulatory protein (SHOU4) (2); Cell wall organisation > cellulose > cellulose synthase complex (CSC) > CSC trafficking > regulatory protein (PATROL1) (1)
